Pentose phosphate pathway in Ruegeria conchae

Class: Carbohydrate degradation. Proteins placed by automatic annotation (unreviewed entries).

Sub-pathway: D-ribose 5-phosphate from D-ribulose 5-phosphate (non-oxidative stage)
Step 1 of 1: ribose-5-phosphate isomerase (EC 5.3.1.6). Genes: rpiA (CLV75_0162, A0A497ZX44)
  aldehydo-D-ribose 5-phosphate = D-ribulose 5-phosphate [RHEA:14657]

Sub-pathway: D-glyceraldehyde 3-phosphate and beta-D-fructose 6-phosphate from D-ribose 5-phosphate and D-xylulose 5-phosphate (non-oxidative stage)
Step 2 of 3: transaldolase (EC 2.2.1.2). Genes: tal (CLV75_4129, A0A497Z132), tal (CLV75_2272, A0A497ZKL0)
  D-sedoheptulose 7-phosphate + D-glyceraldehyde 3-phosphate = D-erythrose 4-phosphate + beta-D-fructose 6-phosphate [RHEA:17053]

Sub-pathway: D-ribulose 5-phosphate from D-glucose 6-phosphate (oxidative stage)
Step 1 of 3: glucose-6-phosphate dehydrogenase (NADP(+)) (EC 1.1.1.49); glucose-6-phosphate dehydrogenase [NAD(P)(+)] (EC 1.1.1.363). Genes: zwf (CLV75_1389, A0A497ZPL1), zwf (CLV75_0725, A0A497ZR17)
  D-glucose 6-phosphate + NADP(+) = 6-phospho-D-glucono-1,5-lactone + NADPH + H(+) [RHEA:15841]
Step 2 of 3: 6-phosphogluconolactonase (EC 3.1.1.31). Genes: pgl (CLV75_0724, A0A497ZN46)
  6-phospho-D-glucono-1,5-lactone + H2O = 6-phospho-D-gluconate + H(+) [RHEA:12556]
